Lipooligosaccharide biosynthesis in Snodgrassella alvi

Class: Bacterial outer membrane biogenesis. Proteins placed by automatic annotation (unreviewed entries).

Other members. Genes: BHC54_01850 (A0A2N9X9J3), BHC54_01860 (A0A2N9X9Q1)
